# Sulfur relay system - Bacillus mycoides WSBC 10204
KEGG pathway bww04122
Organism: Bacillus mycoides WSBC 10204 (Prokaryotes > Bacteria > Bacilli > Bacillus)
Derived from the reference map by orthology, which does not show that the pathway is active here.
Class: Genetic Information Processing > Folding, sorting and degradation

Interactions and regulation (reference wiring, genes placed by orthology):
  iscS1/icsS1/icsS2 activates sseA.
  iscS1/icsS1/icsS2 activates bwei_4222 [tusA].
  moaD/moaD2/bwei_2896 [moaD] binds moeB/moeB3/moeB2.
  moaD/moaD2/bwei_2896 [moaD] activates moaE/moaE2/bwei_2897 [MOCS2B].
  iscS1/icsS1/icsS2 activates moeB/moeB3/moeB2.
  iscS1/icsS1/icsS2 activates thiI.
  thiI binds thiF.
  thiS activates thiF.

Genes:
  iscS1 (bwei_0243): Cysteine desulfurase [K04487; EC 2.8.1.7]
  icsS1 (bwei_0509): Cysteine desulfurase [K04487; EC 2.8.1.7]
  icsS2 (bwei_0542): Cysteine desulfurase [K04487; EC 2.8.1.7]
  sseA (bwei_3416): Thiosulfate sulfurtransferase/rhodanese-like domain protein [K01011; EC 2.8.1.1, 2.8.1.2]
  bwei_4222: sirA-like family protein [K04085; EC 2.8.1.-]
  trmU (bwei_0543): tRNA (5-methylaminomethyl-2-thiouridylate)-methyltransferase [K00566; EC 2.8.1.13]
  moaE (bwei_0169): Molybdenum cofactor biosynthesis protein MoaE [K03635; EC 2.8.1.12]
  bwei_2897: Molybdenum cofactor biosynthesis protein MoaE [K03635; EC 2.8.1.12]
  moaE2 (bwei_3317): Molybdenum cofactor biosynthesis protein MoaE [K03635; EC 2.8.1.12]
  moaA (bwei_0164): molybdenum cofactor biosynthesis protein A [K03639; EC 4.1.99.22]
  bwei_2900: molybdenum cofactor biosynthesis protein A [K03639; EC 4.1.99.22]
  moaA2 (bwei_3321): molybdenum cofactor biosynthesis protein A [K03639; EC 4.1.99.22]
  moaD (bwei_0170): molybdopterin converting factor, subunit 1 [K03636]
  bwei_2896: molybdopterin converting factor, subunit 1 [K03636]
  moaD2 (bwei_3316): molybdopterin converting factor, subunit 1 [K03636]
  moeB (bwei_0165): Molybdopterin biosynthesis MoeB protein [K21029; EC 2.7.7.80]
  moeB3 (bwei_2899): Molybdopterin biosynthesis MoeB protein [K21029; EC 2.7.7.80]
  moeB2 (bwei_3319): Molybdopterin biosynthesis MoeB protein [K21029; EC 2.7.7.80]
  moaC (bwei_0166): molybdenum cofactor biosynthesis protein C [K03637; EC 4.6.1.17]
  moaC2 (bwei_3315): molybdenum cofactor biosynthesis protein C [K03637; EC 4.6.1.17]
  moaB (bwei_0128): molybdenum cofactor biosynthesis protein B [K03638; EC 2.7.7.75]
  thiI (bwei_0244): tRNA sulfurtransferase ThiI [K03151; EC 2.8.1.4]
  thiS (bwei_4258): thiamine biosynthesis protein ThiS [K03154]
  thiF (bwei_4256): Thiazole biosynthesis adenylyltransferase ThiF [K03148; EC 2.7.7.73]
